L-isoleucine biosynthesis in Oxalicibacterium solurbis

Class: Amino-acid biosynthesis. Proteins placed by automatic annotation (unreviewed entries).

Sub-pathway: 2-oxobutanoate from L-threonine
Step 1 of 1: threonine ammonia-lyase (EC 4.3.1.19). Genes: ilvA (GCM10011430_08930, A0A8J3F560)
  L-threonine = 2-oxobutanoate + NH4(+) [RHEA:22108]

Sub-pathway: L-isoleucine from 2-oxobutanoate
Step 1 of 4: acetolactate synthase (EC 2.2.1.6). Genes: ilvH (GCM10011430_16740, A0A8J3AWI0), ilvI (GCM10011430_16730, A0A8J3F5Y0)
  2 pyruvate + H(+) = (2S)-2-acetolactate + CO2 [RHEA:25249]
Step 2 of 4: ketol-acid reductoisomerase (NADP(+)) (EC 1.1.1.86); ketol-acid reductoisomerase [NAD(P)(+)] (EC 1.1.1.383). Genes: ilvC (GCM10011430_16750, A0A8J3AZR5)
  (2R)-2,3-dihydroxy-3-methylbutanoate + NADP(+) = (2S)-2-acetolactate + NADPH + H(+) [RHEA:22068]
  (2R,3R)-2,3-dihydroxy-3-methylpentanoate + NADP(+) = (S)-2-ethyl-2-hydroxy-3-oxobutanoate + NADPH + H(+) [RHEA:13493]
Step 3 of 4: dihydroxy-acid dehydratase (EC 4.2.1.9). Genes: ilvD (GCM10011430_07730, A0A8J3F519)
  (2R,3R)-2,3-dihydroxy-3-methylpentanoate = (S)-3-methyl-2-oxopentanoate + H2O [RHEA:27694]
  (2R)-2,3-dihydroxy-3-methylbutanoate = 3-methyl-2-oxobutanoate + H2O [RHEA:24809]
Step 4 of 4: branched-chain-amino-acid transaminase (EC 2.6.1.42). Genes: ilvE (GCM10011430_13270, A0A8J3F918)
  L-isoleucine + 2-oxoglutarate = (S)-3-methyl-2-oxopentanoate + L-glutamate [RHEA:24801]
  L-valine + 2-oxoglutarate = 3-methyl-2-oxobutanoate + L-glutamate [RHEA:24813]
  L-leucine + 2-oxoglutarate = 4-methyl-2-oxopentanoate + L-glutamate [RHEA:18321]
